NCR3
Organism: Equus caballus

Ligands in cell-cell communication lists:
1. BAG6: listed by ConnectomeDB2025; inferred from the human pair; PMID 18055229, 18852879, 24133212
2. NCR3LG1: listed by ConnectomeDB2025; inferred from the human pair; PMID 19528259